Adenosylcobalamin biosynthesis in Alteromonas genovensis

Class: Cofactor biosynthesis. Proteins placed by automatic annotation (unreviewed entries).

Sub-pathway: adenosylcobalamin from cob(II)yrinate a,c-diamide
Step 2 of 7: corrinoid adenosyltransferase (EC 2.5.1.17). Genes: GTQ48_13685 (A0A6N9TGX1)
  2 cob(II)yrinate a,c diamide + reduced [electron-transfer flavoprotein] + 2 ATP = 2 adenosylcob(III)yrinate a,c-diamide + 2 triphosphate + oxidized [electron-transfer flavoprotein] + 3 H(+) [RHEA:11528]
  2 cob(II)alamin + reduced [electron-transfer flavoprotein] + 2 ATP = 2 adenosylcob(III)alamin + 2 triphosphate + oxidized [electron-transfer flavoprotein] + 3 H(+) [RHEA:28671]

Sub-pathway: precorrin-2 from uroporphyrinogen III
Step 1 of 1: uroporphyrinogen-III C-methyltransferase (EC 2.1.1.107); precorrin-2 dehydrogenase (EC 1.3.1.76); sirohydrochlorin ferrochelatase (EC 4.99.1.4). Genes: cobA (GTQ48_15765, A0A6N9TKF9)
  uroporphyrinogen III + 2 S-adenosyl-L-methionine = precorrin-2 + 2 S-adenosyl-L-homocysteine + H(+) [RHEA:32459]
  precorrin-2 + NAD(+) = sirohydrochlorin + NADH + 2 H(+) [RHEA:15613]
  siroheme + 2 H(+) = sirohydrochlorin + Fe(2+) [RHEA:24360]

Not placed at a step:
Other members. Genes: GTQ48_00505 (A0A6N9TC38)
